Organism: Cucumis sativus
Source: MapMan bin assignment (MapMan store resource 536)

Deadenylase component (3):
csav3_3g038550, csav3_4g030370, csav3_7g005600

Deadenylase component CAF1 (1):
csav3_6g038490

Scaffold component NOT1 (1):
csav3_3g007410

Component NOT2 (2):
csav3_2g016650, csav3_6g022060

Component NOT3/5 (1):
csav3_3g043330

E3 ubiquitin ligase component NOT4 (1):
csav3_6g021850

MapMan bin: RNA processing > RNA homeostasis > mRNA deadenylation-dependent decay > mRNA deadenylation > CCR4-NOT complex
Identifier: 16.4.3.1.2
Parent bin: RNA processing > RNA homeostasis > mRNA deadenylation-dependent decay > mRNA deadenylation
Child terms with annotated genes: RNA processing > RNA homeostasis > mRNA deadenylation-dependent decay > mRNA deadenylation > CCR4-NOT complex > deadenylase component CCR4 (3); RNA processing > RNA homeostasis > mRNA deadenylation-dependent decay > mRNA deadenylation > CCR4-NOT complex > deadenylase component CAF1 (1); RNA processing > RNA homeostasis > mRNA deadenylation-dependent decay > mRNA deadenylation > CCR4-NOT complex > scaffold component NOT1 (1); RNA processing > RNA homeostasis > mRNA deadenylation-dependent decay > mRNA deadenylation > CCR4-NOT complex > component NOT2 (2); RNA processing > RNA homeostasis > mRNA deadenylation-dependent decay > mRNA deadenylation > CCR4-NOT complex > component NOT3/5 (1); RNA processing > RNA homeostasis > mRNA deadenylation-dependent decay > mRNA deadenylation > CCR4-NOT complex > E3 ubiquitin ligase component NOT4 (1)
